Organism: Amycolatopsis panacis. Proteins placed by automatic annotation (unreviewed entries).

Sub-pathway: IMP from hypoxanthine
Step 1 of 1: hypoxanthine phosphoribosyltransferase (EC 2.4.2.8). Genes: hpt (D5S19_06185, A0A419I909)
  GMP + diphosphate = guanine + 5-phospho-alpha-D-ribose 1-diphosphate [RHEA:25424]
  IMP + diphosphate = hypoxanthine + 5-phospho-alpha-D-ribose 1-diphosphate [RHEA:17973]

Pathway: IMP biosynthesis via salvage pathway (purine metabolism) in Amycolatopsis panacis.
